GMP biosynthesis in Gossypium darwinii

Class: Purine metabolism. Proteins placed by automatic annotation (unreviewed entries).

Sub-pathway: GMP from XMP (L-Gln route)
Step 1 of 1: GMP synthase (glutamine-hydrolyzing) (EC 6.3.5.2). Genes: ES288_D03G187200v1 (A0A5D2DAR1), ES288_A03G029400v1 (A0A5D2H066)
  XMP + L-glutamine + ATP + H2O = GMP + L-glutamate + AMP + diphosphate + 2 H(+) [RHEA:11680]

Not placed at a step:
Other members. Genes: ES288_A08G214200v1 (A0A5D2FRM7)
